# Alanine, aspartate and glutamate metabolism - Halococcoides cellulosivorans
KEGG pathway harc00250
Organism: Halococcoides cellulosivorans (Prokaryotes > Archaea > Methanobacteriota > Halococcoides)
Derived from the reference map by orthology, which does not show that the pathway is active here.
Class: Metabolism > Amino acid metabolism

Reactions:
- L-Glutamate <=> Ammonia + 2-Oxoglutarate. L-Glutamate + NAD+ + H2O <=> 2-Oxoglutarate + Ammonia + NADH + H+ (R00243, EC 1.4.1.3). Catalysed by glutamate dehydrogenase (NAD(P)+): HARCEL1_06080.
- L-Glutamate <=> Ammonia + 2-Oxoglutarate. L-Glutamate + NADP+ + H2O <=> 2-Oxoglutarate + Ammonia + NADPH + H+ (R00248, EC 1.4.1.13, 1.4.1.3). Catalysed by glutamate dehydrogenase (NAD(P)+): HARCEL1_06080; glutamate synthase (NADPH) large chain: HARCEL1_03095; glutamate synthase (NADPH) small chain: gltD (HARCEL1_03100).
- L-Glutamine + 2-Oxoglutarate => L-Glutamate. 2 L-Glutamate + NADP+ <=> L-Glutamine + 2-Oxoglutarate + NADPH + H+ (R00114, EC 1.4.1.13). Catalysed by glutamate synthase (NADPH) large chain: HARCEL1_03095; glutamate synthase (NADPH) small chain: gltD.
- L-Glutamate => L-Glutamine. ATP + L-Glutamate + Ammonia <=> ADP + Orthophosphate + L-Glutamine (R00253, EC 6.3.1.2). Catalysed by glutamine synthetase: glnA (HARCEL1_00110).
- L-Glutamine => Ammonia + L-Glutamate. L-Glutamine + H2O <=> L-Glutamate + Ammonia (R00256, EC 3.5.1.2, 6.3.5.5). Catalysed by carbamoyl-phosphate synthase large subunit: HARCEL1_08495; carbamoyl-phosphate synthase small subunit: HARCEL1_03845; phosphoribosylformylglycinamidine synthase subunit PurQ / glutaminase: HARCEL1_06325.
- L-Glutamine => Carbamoyl phosphate. 2 ATP + L-Glutamine + HCO3- + H2O <=> 2 ADP + Orthophosphate + L-Glutamate + Carbamoyl phosphate (R00575, EC 6.3.5.5). Catalysed by carbamoyl-phosphate synthase large subunit: HARCEL1_08495; carbamoyl-phosphate synthase small subunit: HARCEL1_03845.
- L-Glutamine => D-Glucosamine 6-phosphate. L-Glutamine + D-Fructose 6-phosphate <=> L-Glutamate + D-Glucosamine 6-phosphate (R00768, EC 2.6.1.16). Catalysed by glutamine---fructose-6-phosphate transaminase (isomerizing): glmS (HARCEL1_02355), glmS (HARCEL1_11920).
- L-Glutamine => 5-Phosphoribosylamine. 5-Phosphoribosylamine + Diphosphate + L-Glutamate <=> L-Glutamine + 5-Phospho-alpha-D-ribose 1-diphosphate + H2O (R01072, EC 2.4.2.14). Catalysed by amidophosphoribosyltransferase: purF (HARCEL1_09665).
- Pyruvate => L-Alanine. L-Alanine + NAD+ + H2O <=> Pyruvate + Ammonia + NADH + H+ (R00396, EC 1.4.1.1). Catalysed by alanine dehydrogenase: HARCEL1_05855.
- L-Aspartate <=> Oxaloacetate. L-Aspartate + 2-Oxoglutarate <=> Oxaloacetate + L-Glutamate (R00355, EC 2.6.1.1). Catalysed by aspartate aminotransferase: HARCEL1_07430, HARCEL1_08105.
- L-Aspartate => Oxaloacetate. L-Aspartate + H2O + Oxygen <=> Oxaloacetate + Ammonia + Hydrogen peroxide (R00357, EC 1.4.3.16). Catalysed by L-aspartate oxidase: HARCEL1_01910.
- L-Aspartate <=> L-Asparagine. ATP + L-Aspartate + L-Glutamine + H2O <=> AMP + Diphosphate + L-Asparagine + L-Glutamate (R00578, EC 6.3.5.4). Catalysed by asparagine synthase (glutamine-hydrolysing): HARCEL1_10910.
- L-Aspartate => N6-(1,2-Dicarboxyethyl)-AMP. GTP + IMP + L-Aspartate <=> GDP + Orthophosphate + N6-(1,2-Dicarboxyethyl)-AMP (R01135, EC 6.3.4.4). Catalysed by adenylosuccinate synthase: HARCEL1_00945.
- N6-(1,2-Dicarboxyethyl)-AMP => Fumarate. N6-(1,2-Dicarboxyethyl)-AMP <=> Fumarate + AMP (R01083, EC 4.3.2.2). Catalysed by adenylosuccinate lyase: HARCEL1_08280.
- L-Aspartate => N-Carbamoyl-L-aspartate. Carbamoyl phosphate + L-Aspartate <=> Orthophosphate + N-Carbamoyl-L-aspartate (R01397, EC 2.1.3.2). Catalysed by aspartate carbamoyltransferase catalytic subunit: HARCEL1_05900; aspartate carbamoyltransferase regulatory subunit: HARCEL1_05905.
- L-Aspartate => N-(L-Arginino)succinate. ATP + L-Citrulline + L-Aspartate <=> AMP + Diphosphate + N-(L-Arginino)succinate (R01954, EC 6.3.4.5). Catalysed by argininosuccinate synthase: HARCEL1_01535.
- N-(L-Arginino)succinate => Fumarate. N-(L-Arginino)succinate <=> Fumarate + L-Arginine (R01086, EC 4.3.2.1). Catalysed by argininosuccinate lyase: argH (HARCEL1_01530).

Compounds on the reference map, across all species:
Ammonia; Pyruvate; L-Glutamate; 2-Oxoglutarate; Oxaloacetate; L-Alanine; Succinate; L-Aspartate; L-Glutamine; Fumarate; L-Asparagine; Citrate; Carbamoyl phosphate; Succinate semialdehyde; 4-Aminobutanoate; D-Glucosamine 6-phosphate; D-Aspartate; N-Carbamoyl-L-aspartate; 2-Oxoglutaramate; N-Acetyl-L-aspartate; 2-Oxosuccinamate; 5-Phosphoribosylamine; N-(L-Arginino)succinate; N6-(1,2-Dicarboxyethyl)-AMP; (S)-1-Pyrroline-5-carboxylate; N-Acetylaspartylglutamate; beta-Citryl-L-glutamate; N-Acetylaspartylglutamylglutamate

Related pathways:
- Glycolysis / Gluconeogenesis; Citrate cycle (TCA cycle); Arginine biosynthesis; Purine metabolism; Pyrimidine metabolism; Glycine, serine and threonine metabolism; Monobactam biosynthesis; Lysine biosynthesis; Arginine and proline metabolism; Histidine metabolism; beta-Alanine metabolism; Cyanoamino acid metabolism; D-Amino acid metabolism; Glutathione metabolism; Amino sugar and nucleotide sugar metabolism; Pyruvate metabolism; Glyoxylate and dicarboxylate metabolism; Butanoate metabolism; C5-Branched dibasic acid metabolism; Nicotinate and nicotinamide metabolism; Pantothenate and CoA biosynthesis; Porphyrin metabolism; Nitrogen metabolism
